5-phospho-alpha-D-ribose 1-diphosphate biosynthesis in Kinneretia aquatilis

Class: Metabolic intermediate biosynthesis. Proteins placed by automatic annotation (unreviewed entries).

Sub-pathway: 5-phospho-alpha-D-ribose 1-diphosphate from D-ribose 5-phosphate (route I)
Step 1 of 1: ribose-phosphate diphosphokinase (EC 2.7.6.1). Genes: prs (C1O66_11325, A0A2N8KXC8)
  D-ribose 5-phosphate + ATP = 5-phospho-alpha-D-ribose 1-diphosphate + AMP + H(+) [RHEA:15609]
